Eln
Organism: Mus musculus (translated from human by orthology)
Evidence: text mining, prediction, high-throughput screens or automatic expansion of pathway diagrams; not curated as such by hand
Identifier: P54320
Protein name: Elastin

Text-mined or predicted regulation:
Cebpb (CCAAT/enhancer-binding protein beta) induces transcription of Eln [ExTRI, RegNetwork, TRED, DoRothEA confidence D; PMID 12890646, 15814588]
Sp3 (Transcription factor Sp3) induces transcription of Eln [ExTRI; PMID 12055073, 8910531]
Hif1a (Hypoxia-inducible factor 1-alpha) induces transcription of Eln [ExTRI; PMID 21239473]
Mybl2 (Myb-related protein B) represses transcription of Eln [ExTRI, GEREDB; PMID 15615710]
Smad3 (SMAD family member 3) induces transcription of Eln [GEREDB; PMID 15591413]
Tgif1 (Homeobox protein TGIF1) represses transcription of Eln [GEREDB; PMID 18441095]
Zbtb7a (Zinc finger and BTB domain-containing protein 7A) induces transcription of Eln [ExTRI; PMID 11691585]
Zbtb7b (Zinc finger and BTB domain-containing protein 7B) induces transcription of Eln [ExTRI; PMID 11691585]
Transcription factors without a cited paper, each regulates transcription of Eln: Ascl1, Klf9, Lyl1, Mycn, Twist1, Zfp273, Zfp457, Zfp58, Zfp595, Zfp708, Zfp738, Zfp85, Znf263, Znf728 [ReMap, DoRothEA confidence D]; Cebpd, Creb1, Fos, Nfic [RegNetwork, TRED, DoRothEA confidence D]; Ctcf [ENCODE-distal, HOCOMOCO, JASPAR, PAZAR, DoRothEA confidence C]; Egr1, Esr1, Ets1, Foxa1, Foxp1, Hnf4a, Prdm14, Stat1, Tfap2c [PAZAR, DoRothEA confidence D]; Ep300, Rad21, Tbp [ENCODE-distal]; Nr3c1 [ENCODE-proximal]